AMP biosynthesis via de novo pathway in Aphidius gifuensis

Class: Purine metabolism. Proteins placed by automatic annotation (unreviewed entries).

Sub-pathway: AMP from IMP
Step 1 of 2: adenylosuccinate synthase (EC 6.3.4.4). Genes: HCN44_003193 (A0A834XIA2), HCN44_003172 (A0A835CNT5)
  IMP + L-aspartate + GTP = N(6)-(1,2-dicarboxyethyl)-AMP + GDP + phosphate + 2 H(+) [RHEA:15753]
Step 2 of 2: adenylosuccinate lyase (EC 4.3.2.2). Genes: HCN44_005821 (A0A834XVR9)
  N(6)-(1,2-dicarboxyethyl)-AMP = fumarate + AMP [RHEA:16853]
  (2S)-2-[5-amino-1-(5-phospho-beta-D-ribosyl)imidazole-4-carboxamido]succinate = 5-amino-1-(5-phospho-beta-D-ribosyl)imidazole-4-carboxamide + fumarate [RHEA:23920]
